Dimethylallyl diphosphate biosynthesis in Streptomyces apricus

Class: Isoprenoid biosynthesis. Proteins placed by automatic annotation (unreviewed entries).

Sub-pathway: dimethylallyl diphosphate from (2E)-4-hydroxy-3-methylbutenyl diphosphate
Step 1 of 1: 4-hydroxy-3-methylbut-2-enyl diphosphate reductase (EC 1.17.7.4). Genes: ispH (FGF04_14545, A0A5B0B1F4)
  dimethylallyl diphosphate + 2 oxidized [2Fe-2S]-[ferredoxin] + H2O = (2E)-4-hydroxy-3-methylbut-2-enyl diphosphate + 2 reduced [2Fe-2S]-[ferredoxin] + 2 H(+) [RHEA:24825]
  isopentenyl diphosphate + 2 oxidized [2Fe-2S]-[ferredoxin] + H2O = (2E)-4-hydroxy-3-methylbut-2-enyl diphosphate + 2 reduced [2Fe-2S]-[ferredoxin] + 2 H(+) [RHEA:24488]

Sub-pathway: dimethylallyl diphosphate from isopentenyl diphosphate
Step 1 of 1: isopentenyl-diphosphate Delta-isomerase (EC 5.3.3.2). Genes: idi (FGF04_11390, A0A5B0BFG8)
  isopentenyl diphosphate = dimethylallyl diphosphate [RHEA:23284]
